A KEGG organism pathway
Organism: Temnothorax americanus (Eukaryotes > Animals > Insects > Hymenoptera)
Genes are placed on KEGG's reference pathway by orthology. The organism may not use every step.
Only part of this genome's gene assignments is listed here.

[Interactions and regulation (reference wiring, genes placed by orthology)]
- Ft indirectly activates Mer.
- Jub inhibits 143893279 [SAV1].
- Yki binds Scalloped.
- Ft indirectly activates Mer.

[Genes]
- Scalloped (143895587): transcriptional enhancer factor [K09448]
- Rassf (143904098): Ras association domain-containing protein 2/4 [K09851]
- Ft (143895944): protocadherin Fat 4 [K16669]
- Jub (143902372): LIM domain-containing protein [K16682]
- Mer (143898575): merlin [K16684]
- 143893279: scaffold protein salvador [K16686]
- Yki (143903740): transcriptional coactivator YAP1 [K16687]

Name of this pathway: Hippo signaling pathway - multiple species - Temnothorax americanus
KEGG pathway tame04392
Class: Environmental Information Processing > Signal transduction

Hippo signaling pathways control diverse aspects of cell proliferation, survival, and morphogenesis in eukaryotes. The core organization of these networks is conserved over a billion years of evolution, with related forms described in animals and fungi. In Drosophila and mammals, Hippo/MST co-operate with Mats/Mob1 and Salvador/WW45 to activate Warts/LATS, which negatively regulates Yorkie/YAP. Yorkie/YAP interact with Scalloped/TEAD to promote gene transcriptions and control organ size through the balance between cell proliferation and apoptosis. In C. elegans, WTS-1 YAP-1 EGL-44 axis is conserved and regulates thermotolerance and healthy lifespan. In S. cerevisiae, the LATS-related Dbf2 or Dbf20 kinase in complex with Mob1 controls mitotic exit and cytokinesis, and the Hippo/MST family of kinases, STE-20, modulates Tec1, the putative yeast TEAD ortholog.
